Lysosome - Streptomyces endophytica
KEGG pathway seng04142
Organism: Streptomyces endophytica (Prokaryotes > Bacteria > Actinomycetota > Streptomyces)
The steps and any description are KEGG's general ones. This genome's genes are matched to them by orthology.
Class: Cellular Processes > Transport and catabolism

[Genes]
  OJ254_27080: glucosylceramidase [K01201; EC 3.2.1.45]
  OJ254_14855: alpha-L-fucosidase [K01206; EC 3.2.1.51]
  OJ254_27015: alpha-L-fucosidase [K01206; EC 3.2.1.51]
  OJ254_04955: family 20 glycosylhydrolase [K12373; EC 3.2.1.52]
  OJ254_13645: family 20 glycosylhydrolase [K12373; EC 3.2.1.52]
  OJ254_16800: glycoside hydrolase [K01186; EC 3.2.1.18]
  OJ254_27830: exo-alpha-sialidase [K01186; EC 3.2.1.18]
  OJ254_14840: beta-N-acetylglucosaminidase domain-containing protein [K01197; EC 3.2.1.35]
  OJ254_27075: metallophosphoesterase [K14379; EC 3.1.3.2]
